# PreQ0 Metabolism (PW685801)

Organism: Serratia marcescens subsp. marcescens Db11
Category: Metabolic
Propagated by homology from PW001893

## Reactions among these elements
1. 7,8-dihydroneopterin 3'-triphosphate + Water => Acetaldehyde + Triphosphate + 2 Hydrogen Ion + 6-Carboxy-5,6,7,8-tetrahydropterin; catalysed by 6-carboxy-5,6,7,8-tetrahydropterin synthase
2. 6-Carboxy-5,6,7,8-tetrahydropterin + Hydrogen Ion => 7-Deaza-7-carboxyguanine + Ammonium
3. 7-Deaza-7-carboxyguanine + Adenosine triphosphate + Ammonium => Water + Phosphate + Adenosine diphosphate + Hydrogen Ion + 7-Cyano-7-carbaguanine; catalysed by 7-cyano-7-deazaguanine synthase
4. 7-Aminomethyl-7-carbaguanine <=> 7-Aminomethyl-7-deazaguanosine

## Proteins
GTP cyclohydrolase 1; 6-carboxy-5,6,7,8-tetrahydropterin synthase; 7-cyano-7-deazaguanine synthase; NADPH-dependent 7-cyano-7-deazaguanine reductase; Glutamine--fructose-6-phosphate aminotransferase [isomerizing]

## Genes in the diagram
folE, sscR, queC, queF, glmS, bcsB

## Compounds and other labels in the diagram
6-Carboxy-5,6,7,8-tetrahydropterin; 7,8-dihydroneopterin 3'-triphosphate; 7-Aminomethyl-7-carbaguanine; 7-Aminomethyl-7-deazaguanosine; 7-aminomethyl-7-deazaguanosine34 in tRNA; 7-Cyano-7-carbaguanine; 7-Deaza-7-carboxyguanine; Acetaldehyde; Adenine; Adenosine diphosphate; Adenosine triphosphate; Ammonium; epoxyqueuosine; Formic acid; Guanine; Guanosine triphosphate; Hydrogen Ion; L-Methionine; NADP; NADPH; Phosphate; Protein; Queuine; S-Adenosylmethionine; Triphosphate; tRNA guanine; Water; Zinc (II) ion

## Summary
PreQ0 or 7-cyano-7-carbaguanine is biosynthesized by degrading GTP. GTP first interacts with water through a GTP cyclohydrolase resulting in the release of a formate, a hydrogen ion and a 7,8-dihydroneopterin 3'-triphosphate. The latter compound then interacts with water through a 6-carboxy-5,6,7,8-tetrahydropterin synthase resulting in a acetaldehyde, triphosphate, 2 hydrogen ion and 6-carboxy-5,6,7,8-tetrahydropterin. The latter compound then reacts spontaneously with a hydrogen ion resulting in the release of a ammonium molecule and a 7-carboxy-7-deazaguanine. This compound then interacts with ATP and ammonium through 7-cyano-7-deazaguanine synthase resulting in the release of water, phosphate, ADP, hydrogen ion and a 7-cyano-7-carbaguanine. The degradation of 7-cyano-7-deazaguanine can lead to produce a preQ1 or a queuine by reacting with 3 hydrogen ions and 2 NADPH through a 7-cyano-7-deazaguanine reductase. PreQ1 then interacts with a guanine 34 in tRNA through a tRNA-guanine transglycosylase resulting in a release of a guanine and a 7-aminomethyl-7-deazaguanosine 34 in tRNA. This nucleic acid then interacts with SAM through a S-adenosylmethionine tRNA ribosyltransferase-isomerase resulting in a release of a hydrogen ion, L-methionine, adenine and an epoxyqueuosine